# Carbon fixation in photosynthetic organisms - Methylophaga marina
KEGG pathway mmaf00710
Organism: Methylophaga marina (Prokaryotes > Bacteria > other Gammaproteobacteria > Methylophaga)
Genes are placed on KEGG's reference pathway by orthology. The organism may not use every step.
Class: Metabolism > Energy metabolism

Reductive pentose phosphate cycle (Calvin cycle) (module M00165, partly present)
1) CO2 + D-Ribulose 1,5-bisphosphate => 3-Phospho-D-glycerate. Reaction R00024. No gene is listed for this step.
2) 3-Phospho-D-glycerate => 3-Phospho-D-glyceroyl phosphate. ATP + 3-Phospho-D-glycerate <=> ADP + 3-Phospho-D-glyceroyl phosphate (R01512, EC 2.7.2.3). Catalysed by phosphoglycerate kinase: pgk (GCM100_12570).
3) 3-Phospho-D-glyceroyl phosphate => D-Glyceraldehyde 3-phosphate. D-Glyceraldehyde 3-phosphate + Orthophosphate + NAD+ <=> 3-Phospho-D-glyceroyl phosphate + NADH + H+ (R01061, EC 1.2.1.12). Catalysed by glyceraldehyde 3-phosphate dehydrogenase (phosphorylating): GCM100_12580.
4) D-Glyceraldehyde 3-phosphate <=> Glycerone phosphate (R01015, EC 5.3.1.1). Catalysed by triosephosphate isomerase (TIM): tpiA (GCM100_23390).
5) D-Glyceraldehyde 3-phosphate + Glycerone phosphate => D-Fructose 1,6-bisphosphate. D-Fructose 1,6-bisphosphate <=> Glycerone phosphate + D-Glyceraldehyde 3-phosphate (R01068, EC 4.1.2.13). Catalysed by fructose-bisphosphate aldolase, class II: fba (GCM100_12550).
6) D-Fructose 1,6-bisphosphate => D-Fructose 6-phosphate. D-Fructose 1,6-bisphosphate + H2O <=> D-Fructose 6-phosphate + Orthophosphate (R00762, EC 3.1.3.11). Catalysed by fructose-1,6-bisphosphatase I: fbp (GCM100_14950).
7) D-Fructose 6-phosphate + D-Glyceraldehyde 3-phosphate <=> D-Erythrose 4-phosphate + D-Xylulose 5-phosphate (R01067, EC 2.2.1.1). Catalysed by transketolase: tkt2 (GCM100_12590).
8) D-Erythrose 4-phosphate + Glycerone phosphate => Sedoheptulose 1,7-bisphosphate. Sedoheptulose 1,7-bisphosphate <=> Glycerone phosphate + D-Erythrose 4-phosphate (R01829, EC 4.1.2.13). Catalysed by fructose-bisphosphate aldolase, class II: fba.
9) From the product of step 7: D-Erythrose 4-phosphate + D-Fructose 6-phosphate => Sedoheptulose 7-phosphate + D-Glyceraldehyde 3-phosphate. Sedoheptulose 7-phosphate + D-Glyceraldehyde 3-phosphate <=> D-Erythrose 4-phosphate + D-Fructose 6-phosphate (R08575, EC 2.2.1.2). Catalysed by transaldolase: tal (GCM100_18870).
10) From the product of step 8: Sedoheptulose 1,7-bisphosphate => Sedoheptulose 7-phosphate. Reaction R01845. No gene is listed for this step.
11) Sedoheptulose 7-phosphate + D-Glyceraldehyde 3-phosphate <=> D-Ribose 5-phosphate + D-Xylulose 5-phosphate (R01641, EC 2.2.1.1). Catalysed by transketolase: tkt2.
12) D-Ribose 5-phosphate <=> D-Ribulose 5-phosphate (R01056, EC 5.3.1.6). Catalysed by ribose 5-phosphate isomerase A: rpiA (GCM100_22660), GCM100_25550.
13) From the product of step 11: D-Xylulose 5-phosphate => D-Ribulose 5-phosphate. D-Ribulose 5-phosphate <=> D-Xylulose 5-phosphate (R01529, EC 5.1.3.1). Catalysed by ribulose-phosphate 3-epimerase: GCM100_02910.
14) D-Ribulose 5-phosphate => D-Ribulose 1,5-bisphosphate. Reaction R01523. No gene is listed for this step.

Further reactions
- Phosphoenolpyruvate => Oxaloacetate. Orthophosphate + Oxaloacetate <=> H2O + Phosphoenolpyruvate + CO2 (R00345, EC 4.1.1.31). Catalysed by phosphoenolpyruvate carboxylase: ppc (GCM100_23060).
